Organism: Chlamydomonas reinhardtii
Source: MapMan bin assignment (MapMan 3, JGI v5.5)

Genes assigned to this bin (1):
- CHLRE_16g667850v5 (dUTP pyrophosphatase)

MapMan bin: nucleotide metabolism > deoxynucleotide metabolism > dUTP diphosphatase;nucleotide metabolism > deoxynucleotide metabolism
Parent bin: nucleotide metabolism > deoxynucleotide metabolism > dUTP diphosphatase;nucleotide metabolism
